Protein homeostasis > ubiquitin-proteasome system > ubiquitin-fold protein conjugation > Cullin-based ubiquitylation complexes > SKP1-CUL1-FBX (SCF) E3 ubiquitin ligase complexes
Elaeis guineensis, MapMan bin assignment (PLAZA 5.0)

Identifier: 19.2.2.8.1
Parent bin: Protein homeostasis > ubiquitin-proteasome system > ubiquitin-fold protein conjugation > Cullin-based ubiquitylation complexes
Child terms with annotated genes: Protein homeostasis > ubiquitin-proteasome system > ubiquitin-fold protein conjugation > Cullin-based ubiquitylation complexes > SKP1-CUL1-FBX (SCF) E3 ubiquitin ligase complexes > scaffold component CUL1/CUL2 (4); Protein homeostasis > ubiquitin-proteasome system > ubiquitin-fold protein conjugation > Cullin-based ubiquitylation complexes > SKP1-CUL1-FBX (SCF) E3 ubiquitin ligase complexes > target protein binding component SKP1/ASK1 (14); Protein homeostasis > ubiquitin-proteasome system > ubiquitin-fold protein conjugation > Cullin-based ubiquitylation complexes > SKP1-CUL1-FBX (SCF) E3 ubiquitin ligase complexes > UBQ-E2-recruiting component RBX1 (2); Protein homeostasis > ubiquitin-proteasome system > ubiquitin-fold protein conjugation > Cullin-based ubiquitylation complexes > SKP1-CUL1-FBX (SCF) E3 ubiquitin ligase complexes > F-BOX substrate adaptor activities (66); Protein homeostasis > ubiquitin-proteasome system > ubiquitin-fold protein conjugation > Cullin-based ubiquitylation complexes > SKP1-CUL1-FBX (SCF) E3 ubiquitin ligase complexes > adaptor protein exchange factor (CAND1) (2)

Protein homeostasis > ubiquitin-proteasome system > ubiquitin-fold protein conjugation > Cullin-based ubiquitylation complexes > SKP1-CUL1-FBX (SCF) E3 ubiquitin ligase complexes > scaffold component CUL1/CUL2 (4):
p5.00_sc00021_p0039, p5.00_sc00021_p0040, p5.00_sc00021_p0046, p5.00_sc00070_p0132

Protein homeostasis > ubiquitin-proteasome system > ubiquitin-fold protein conjugation > Cullin-based ubiquitylation complexes > SKP1-CUL1-FBX (SCF) E3 ubiquitin ligase complexes > target protein binding component SKP1/ASK1 (14):
- p5.00_sc00183_p0003
- p5.00_sc00014_p0083
- p5.00_sc00196_p0002
- p5.00_sc00075_p0049
- p5.00_sc00013_p0188
- p5.00_sc00229_p0003
- p5.00_sc00013_p0187
- p5.00_sc00097_p0010
- p5.00_sc00183_p0004
- p5.00_sc00002_p0042
- p5.00_sc00183_p0002
- p5.00_sc00014_p0082
- p5.00_sc00013_p0186
- p5.00_sc00002_p0017

Protein homeostasis > ubiquitin-proteasome system > ubiquitin-fold protein conjugation > Cullin-based ubiquitylation complexes > SKP1-CUL1-FBX (SCF) E3 ubiquitin ligase complexes > UBQ-E2-recruiting component RBX1 (2):
- p5.00_sc00036_p0169
- p5.00_sc00063_p0028

Protein homeostasis > ubiquitin-proteasome system > ubiquitin-fold protein conjugation > Cullin-based ubiquitylation complexes > SKP1-CUL1-FBX (SCF) E3 ubiquitin ligase complexes > F-BOX substrate adaptor activities (66):
- p5.00_sc00001_p0351
- p5.00_sc00002_p0021
- p5.00_sc00003_p0262
- p5.00_sc00003_p0441
- p5.00_sc00004_p0015
- p5.00_sc00004_p0111
- p5.00_sc00006_p0132
- p5.00_sc00009_p0066
- p5.00_sc00009_p0124
- p5.00_sc00011_p0141
- p5.00_sc00017_p0094
- p5.00_sc00017_p0165
- p5.00_sc00018_p0066
- p5.00_sc00019_p0040
- p5.00_sc00020_p0103
- p5.00_sc00021_p0002
- p5.00_sc00025_p0043
- p5.00_sc00026_p0044
- p5.00_sc00029_p0083
- p5.00_sc00032_p0065
- p5.00_sc00043_p0086
- p5.00_sc00044_p0136
- p5.00_sc00049_p0110
- p5.00_sc00050_p0081
- p5.00_sc00051_p0073
- p5.00_sc00059_p0147
- p5.00_sc00064_p0020
- p5.00_sc00064_p0023
- p5.00_sc00072_p0044
- p5.00_sc00075_p0091
- p5.00_sc00094_p0027
- p5.00_sc00097_p0051
- p5.00_sc00101_p0057
- p5.00_sc00101_p0065
- p5.00_sc00103_p0076
- p5.00_sc00108_p0008
- p5.00_sc00109_p0004
- p5.00_sc00114_p0011
- p5.00_sc00118_p0036
- p5.00_sc00126_p0083
- p5.00_sc00127_p0060
- p5.00_sc00128_p0019
- p5.00_sc00128_p0020
- p5.00_sc00129_p0033
- p5.00_sc00154_p0032
- p5.00_sc00197_p0040
- p5.00_sc00198_p0026
- p5.00_sc00207_p0002
- p5.00_sc00210_p0035
- p5.00_sc00215_p0017
- p5.00_sc00227_p0029
- p5.00_sc00235_p0006
- p5.00_sc00259_p0006
- p5.00_sc00264_p0008
- p5.00_sc00264_p0010
- p5.00_sc00271_p0010
- p5.00_sc00298_p0003
- p5.00_sc00455_p0001
- p5.00_sc00464_p0007
- p5.00_sc00507_p0001
- p5.00_sc00507_p0002
- p5.00_sc00929_p0003
- p5.00_sc00975_p0002
- p5.00_sc01166_p0001
- p5.00_sc02721_p0001
- p5.00_sc14261_p0001

Protein homeostasis > ubiquitin-proteasome system > ubiquitin-fold protein conjugation > Cullin-based ubiquitylation complexes > SKP1-CUL1-FBX (SCF) E3 ubiquitin ligase complexes > adaptor protein exchange factor (CAND1) (2):
- p5.00_sc00034_p0040
- p5.00_sc00045_p0036
